N-acetylneuraminate metabolism in Tauraco erythrolophus

Class: Amino-sugar metabolism. Proteins placed by automatic annotation (unreviewed entries).

Member: N-acylneuraminate cytidylyltransferase (EC 2.7.7.43). Genes: N340_14214 (A0A093C014)
  an N-acylneuraminate + CTP = a CMP-N-acyl-beta-neuraminate + diphosphate [RHEA:11344]
